Glycine biosynthesis in Pimelobacter simplex

Class: Amino-acid biosynthesis. Proteins placed by automatic annotation (unreviewed entries).

Sub-pathway: glycine from L-serine
Step 1 of 1: glycine hydroxymethyltransferase (EC 2.1.2.1). Genes: glyA (KR76_15380, A0A0A1DMD1), glyA (KR76_16305, A0A0A1DRC9)
  (6R)-5,10-methylene-5,6,7,8-tetrahydrofolate + glycine + H2O = (6S)-5,6,7,8-tetrahydrofolate + L-serine [RHEA:15481]
